L-isoleucine biosynthesis in Crocosphaera watsonii WH 8501

Class: Amino-acid biosynthesis. Proteins placed by automatic annotation (unreviewed entries).

Sub-pathway: 2-oxobutanoate from pyruvate
Step 1 of 3: (R)-citramalate synthase (EC 2.3.3.21). Genes: CwatDRAFT_5617 (Q4C7B5)
  pyruvate + acetyl-CoA + H2O = (3R)-citramalate + CoA + H(+) [RHEA:19045]

Sub-pathway: L-isoleucine from 2-oxobutanoate
Step 1 of 4: acetolactate synthase (EC 2.2.1.6). Genes: CwatDRAFT_4703 (Q4C664), CwatDRAFT_5428 (Q4C8C7)
  2 pyruvate + H(+) = (2S)-2-acetolactate + CO2 [RHEA:25249]
Step 2 of 4: ketol-acid reductoisomerase (NADP(+)) (EC 1.1.1.86); ketol-acid reductoisomerase [NAD(P)(+)] (EC 1.1.1.383). Genes: ilvC (CwatDRAFT_4730, Q4C623)
  (2R)-2,3-dihydroxy-3-methylbutanoate + NADP(+) = (2S)-2-acetolactate + NADPH + H(+) [RHEA:22068]
  (2R,3R)-2,3-dihydroxy-3-methylpentanoate + NADP(+) = (S)-2-ethyl-2-hydroxy-3-oxobutanoate + NADPH + H(+) [RHEA:13493]
Step 3 of 4: dihydroxy-acid dehydratase (EC 4.2.1.9). Genes: ilvD (CwatDRAFT_4460, Q4C5T4)
  (2R,3R)-2,3-dihydroxy-3-methylpentanoate = (S)-3-methyl-2-oxopentanoate + H2O [RHEA:27694]
  (2R)-2,3-dihydroxy-3-methylbutanoate = 3-methyl-2-oxobutanoate + H2O [RHEA:24809]
Step 4 of 4: branched-chain-amino-acid transaminase (EC 2.6.1.42). Genes: ilvE (CwatDRAFT_5270, Q4C922)
  L-isoleucine + 2-oxoglutarate = (S)-3-methyl-2-oxopentanoate + L-glutamate [RHEA:24801]
  L-valine + 2-oxoglutarate = 3-methyl-2-oxobutanoate + L-glutamate [RHEA:24813]
  L-leucine + 2-oxoglutarate = 4-methyl-2-oxopentanoate + L-glutamate [RHEA:18321]
